Pathway: Riboflavin metabolism - Protaetiibacter sp. SSC-01
KEGG pathway proa00740
Organism: Protaetiibacter sp. SSC-01 (Prokaryotes > Bacteria > Actinomycetota > Protaetiibacter)
Projected from a reference pathway through KEGG orthologs, so not all of it need apply to this organism.
Only part of this genome's gene assignments is listed here.
Class: Metabolism > Metabolism of cofactors and vitamins

[Reactions]
GTP => 2,5-Diamino-6-(5-phospho-D-ribosylamino)pyrimidin-4(3H)-one. GTP + 4 H2O <=> Formate + 2,5-Diamino-6-(5-phospho-D-ribosylamino)pyrimidin-4(3H)-one + 2 Orthophosphate (R00425, EC 3.5.4.25). Catalysed by 3,4-dihydroxy 2-butanone 4-phosphate synthase / GTP cyclohydrolase II: ribB (H4J02_11610).
2,5-Diamino-6-(5-phospho-D-ribosylamino)pyrimidin-4(3H)-one => 5-Amino-6-(5'-phosphoribosylamino)uracil. 2,5-Diamino-6-(5-phospho-D-ribosylamino)pyrimidin-4(3H)-one + H2O <=> 5-Amino-6-(5'-phosphoribosylamino)uracil + Ammonia (R03459, EC 3.5.4.26). Catalysed by diaminohydroxyphosphoribosylaminopyrimidine deaminase / 5-amino-6-(5-phosphoribosylamino)uracil reductase: ribD (H4J02_11600).
5-Amino-6-(5'-phosphoribosylamino)uracil => 5-Amino-6-(5'-phospho-D-ribitylamino)uracil. 5-Amino-6-(5'-phospho-D-ribitylamino)uracil + NADP+ <=> 5-Amino-6-(5'-phosphoribosylamino)uracil + NADPH + H+ (R03458, EC 1.1.1.193). Catalysed by diaminohydroxyphosphoribosylaminopyrimidine deaminase / 5-amino-6-(5-phosphoribosylamino)uracil reductase: ribD.
D-Ribulose 5-phosphate => L-3,4-Dihydroxybutan-2-one 4-phosphate. D-Ribulose 5-phosphate <=> L-3,4-Dihydroxybutan-2-one 4-phosphate + Formate (R07281, EC 4.1.99.12). Catalysed by 3,4-dihydroxy 2-butanone 4-phosphate synthase / GTP cyclohydrolase II: ribB.
